L-methionine biosynthesis via salvage pathway in Lysinibacillus macroides

Class: Amino-acid biosynthesis. Proteins placed by automatic annotation (unreviewed entries).

Sub-pathway: S-methyl-5-thio-alpha-D-ribose 1-phosphate from S-methyl-5'-thioadenosine (hydrolase route)
Step 1 of 2: adenosylhomocysteine nucleosidase (EC 3.2.2.9); methylthioadenosine nucleosidase (EC 3.2.2.16). Genes: mtnN (ADM90_17705, A0A0N0CV24)
  S-methyl-5'-thioadenosine + H2O = 5-(methylsulfanyl)-D-ribose + adenine [RHEA:13617]
  5'-deoxyadenosine + H2O = 5-deoxy-D-ribose + adenine [RHEA:29859]
  S-adenosyl-L-homocysteine + H2O = S-(5-deoxy-D-ribos-5-yl)-L-homocysteine + adenine [RHEA:17805]
